S-adenosylmethioninamine biosynthesis in Neobacillus notoginsengisoli

Class: Amine and polyamine biosynthesis. Proteins placed by automatic annotation (unreviewed entries).

Sub-pathway: S-adenosylmethioninamine from S-adenosyl-L-methionine
Step 1 of 1: adenosylmethionine decarboxylase (EC 4.1.1.50). Genes: speD (D1B31_13005, A0A417YSD5), speH (D1B31_10990, A0A417YU68)
  S-adenosyl-L-methionine + H(+) = S-adenosyl 3-(methylsulfanyl)propylamine + CO2 [RHEA:15981]
